MapMan bin: Protein modification > glycosylation > N-linked glycosylation > complex N-glycan maturation > beta-1,2-xylosyltransferase
Species: Carpinus fangiana
Database: MapMan bin assignment (PLAZA 5.0)
Identifier: 18.1.1.6.7
Parent bin: Protein modification > glycosylation > N-linked glycosylation > complex N-glycan maturation

Genes assigned to this bin (1):
- Cfa020245
